Organism: Roseburia hominis A2-183, genome GCF_000225345.1 (Clostridia); 4 of 18 orthologous groups of one pathway present.

- VirB4, Type IV secretion system ATPase VirB4 (COG3451): RHOM_RS01810 (WP_014078549.1, 800 aa), RHOM_RS14965 (WP_002596355.1, 816 aa), RHOM_RS15980 (WP_014081284.1, 792 aa)
- VirB11, Type IV secretion system ATPase VirB11/Archaellum biosynthesis ATPase ArlI/FlaI (COG0630): RHOM_RS05145 (WP_014079209.1, 354 aa)
- VirD4, Type IV secretion/DNA transfer system ATPase VirD4/TraG/TraD (COG3505): RHOM_RS16020 (WP_009860911.1, 725 aa)
- TraF, Type IV secretion/DNA transfer system protease TraF (COG4959): RHOM_RS09550 (WP_014080102.1, 193 aa)
Not found in this genome: VirB1 (COG6031), VirB2 (COG3838), VirB3 (COG3702), VirB5 (COG6032), VirB6 (COG3704), VirB7 (COG6033), VirB8 (COG3736), VirB9 (COG3504), VirB10 (COG2948), VirD2 (COG3843), VirJ (COG3946), TrbD (COG5268), TrbF (COG3701), TrbL (COG3846)

Pathway or system: Type IV secretion system.
